DNA replication - Kluyvera genomosp. 3
KEGG pathway kgn03030
Organism: Kluyvera genomosp. 3 (Prokaryotes > Bacteria > Enterobacteria > Kluyvera)
The steps and any description are KEGG's general ones. This genome's genes are matched to them by orthology.
Only part of this genome's gene assignments is listed here.
Class: Genetic Information Processing > Replication and repair

[Genes]
  ligB (GY169_01005): (GenBank) NAD-dependent DNA ligase LigB [K01972; EC 6.5.1.2]
  ligA (GY169_06570): (GenBank) NAD-dependent DNA ligase LigA [K01972; EC 6.5.1.2]
  dnaB (GY169_21905): (GenBank) replicative DNA helicase [K02314; EC 5.6.2.3]
  dnaG (GY169_03545): (GenBank) DNA primase [K02316; EC 2.7.7.101]
  polA (GY169_23260): (GenBank) DNA polymerase I [K02335; EC 2.7.7.7]
  dnaE (GY169_19070): (GenBank) DNA polymerase III subunit alpha [K02337; EC 2.7.7.7]
  dnaN (GY169_00260): (GenBank) DNA polymerase III subunit beta [K02338; EC 2.7.7.7]
  holC (GY169_20860): (GenBank) DNA polymerase III subunit chi [K02339; EC 2.7.7.7]
  holA (GY169_17030): (GenBank) DNA polymerase III subunit delta [K02340; EC 2.7.7.7]
  holB (GY169_14550): (GenBank) DNA polymerase III subunit delta' [K02341; EC 2.7.7.7]
  dnaQ (GY169_18925): (GenBank) DNA polymerase III subunit epsilon [K02342; EC 2.7.7.7]
  dnaX (GY169_17630): (GenBank) DNA polymerase III subunit gamma/tau [K02343; EC 2.7.7.7]
  GY169_20320: DNA polymerase III subunit psi [K02344; EC 2.7.7.7]
  GY169_09495: DNA polymerase III subunit theta [K02345; EC 2.7.7.7]
  ssb1 (GY169_21875): single-strand DNA-binding protein [K03111]
  rnhA (GY169_18930): (GenBank) ribonuclease HI [K03469; EC 3.1.26.4]
  rnhB (GY169_19075): (GenBank) ribonuclease HII [K03470; EC 3.1.26.4]
